Organism: Elaeis guineensis
Source: MapMan bin assignment (PLAZA 5.0)

Genes assigned to this bin (2):
- p5.00_sc00077_p0003
- p5.00_sc00018_p0238

MapMan bin: Cell wall organisation > cell wall proteins > hydroxyproline-rich glycoprotein activities > extensin activities > LRR-domain extensin
Identifier: 21.4.1.3.2
Parent bin: Cell wall organisation > cell wall proteins > hydroxyproline-rich glycoprotein activities > extensin activities
